Naphthalene degradation - Mariniblastus fucicola
KEGG pathway mff00626
Organism: Mariniblastus fucicola (Prokaryotes > Bacteria > Planctomycetota > Mariniblastus)
Genes are placed on KEGG's reference pathway by orthology. The organism may not use every step.
Class: Metabolism > Xenobiotics biodegradation and metabolism

Reactions:
* 1-Hydroxymethylnaphthalene => 1-Naphthaldehyde. 1-Hydroxymethylnaphthalene + NAD+ <=> 1-Naphthaldehyde + NADH + H+ (R06917, EC 1.1.1.1). Catalysed by alcohol dehydrogenase, propanol-preferring: MFFC18_15010.
* (2-Naphthyl)methanol => 2-Naphthaldehyde. (2-Naphthyl)methanol + NAD+ <=> 2-Naphthaldehyde + NADH + H+ (R06927, EC 1.1.1.1). Catalysed by alcohol dehydrogenase, propanol-preferring: MFFC18_15010.
